Path2Models BMID000000141993: Fatty acid biosynthesis
Organism: Rhodococcus opacus (strain B4)
48 reactions and 91 genes.
The model assigns no subsystems; reactions are grouped by the KEGG pathway of their KEGG reaction, so a group may be only a fragment of its pathway. Arrows are two-way because the pipeline did not curate directions.

reaction | equation | compartment | EC | gene rule | PMID
MNXR59480_i: Acyl-[acyl-carrier-protein],hydrogen-donor:oxygen oxidoreductase | Oleoyl-[acyl-carrier protein] + 2 H2O + an oxidized electron acceptor <-> Octadecanoyl-[acyl-carrier protein] + AH2 + dioxygen | intracellular | 1.14.19.2 | ROP_49510 | -
MNXR1839_i: R07765 | H(+) + NADH(2-) + (2E)-Octadecenoyl-[acp] <-> Octadecanoyl-[acyl-carrier protein] + NAD(+) | intracellular | 1.3.1.93 | ROP_11350 | -
MNXR36491_i: R08163 | stearate + holo-[acyl-carrier protein] <-> Octadecanoyl-[acyl-carrier protein] + H2O | intracellular | 3.1.2.14 | ROP_11350 | -
MNXR1843_i: Butyryl-[acyl-carrier protein]:malonyl-CoA C-acyltransferase(decarboxylating, oxoacyl- and enoyl-reducing) | H(+) + NADH(2-) + But-2-enoyl-[acyl-carrier protein] <-> Butyryl-[acp] + NAD(+) | intracellular | 1.3.1.9, 2.3.1.86 | ROP_11350 | -
MNXR36125_i: butyryl-[acyl-carrier protein]:malonyl-[acyl-carrier-protein] C-acyltransferase (decarboxylating) | CO(2) + 3-Oxohexanoyl-[acp] + holo-[acyl-carrier protein] <-> carboxyacetyl-[acyl-carrier protein] + Butyryl-[acp] | intracellular | 2.3.1.179, 2.3.1.180, 2.3.1.41, 2.3.1.85, 2.3.1.86 | ROP_11350 | -
MNXR1844_i: Butyryl-[acyl-carrier protein]:malonyl-CoA C-acyltransferase(decarboxylating, oxoacyl- and enoyl-reducing and thioester-hydrolysing) | H(+) + But-2-enoyl-[acyl-carrier protein] + NADPH <-> Butyryl-[acp] + NADP(+) | intracellular | 1.3.1.10 | ROP_11350 | -
MNXR192_i: R07763 | H(+) + 3-Oxostearoyl-[acp] + NADPH <-> 3-Hydroxyoctadecanoyl-[acp] + NADP(+) | intracellular | 1.1.1.100 | ROP_13210 or ROP_15410 or ROP_17920 or ROP_20570 or ROP_23660 or ROP_25690 or ROP_26930 or ROP_27250 or ROP_28110 or ROP_45420 or ROP_45820 or ROP_46590 or ROP_47940 or ROP_48640 or ROP_49750 or ROP_52490 or ROP_58520 or ROP_pROB02_01890 or ROP_11350 | -
MNXR148_i: R07764 | H2O + (2E)-Octadecenoyl-[acp] <-> 3-Hydroxyoctadecanoyl-[acp] | intracellular | 4.2.1.134 | ROP_11350 | -
MNXR190_i: (3R)-3-Hydroxypalmitoyl-[acyl-carrier-protein]:NADP+ oxidoreductase | H(+) + 3-oxopalmitoyl-[acyl-carrier protein] + NADPH <-> (3R)-3-Hydroxypalmitoyl-[acyl-carrier protein] + NADP(+) | intracellular | 1.1.1.100, 2.3.1.85, 2.3.1.86 | ROP_13210 or ROP_15410 or ROP_17920 or ROP_20570 or ROP_23660 or ROP_25690 or ROP_26930 or ROP_27250 or ROP_28110 or ROP_45420 or ROP_45820 or ROP_46590 or ROP_47940 or ROP_48640 or ROP_49750 or ROP_52490 or ROP_58520 or ROP_pROB02_01890 or ROP_11350 | -
MNXR146_i: (3R)-3-Hydroxypalmitoyl-[acyl-carrier-protein] hydro-lyase | H2O + trans-Hexadec-2-enoyl-[acp] <-> (3R)-3-Hydroxypalmitoyl-[acyl-carrier protein] | intracellular | 2.3.1.85, 2.3.1.86, 4.2.1.59, 4.2.1.61 | ROP_11350 | -
MNXR188_i: (3R)-3-Hydroxytetradecanoyl-[acyl-carrier-protein]:NADP+ oxidoreductase | H(+) + 3-Oxotetradecanoyl-[acp] + NADPH <-> (3R)-3-Hydroxytetradecanoyl-[acyl-carrier protein] + NADP(+) | intracellular | 1.1.1.100, 2.3.1.85, 2.3.1.86 | ROP_13210 or ROP_15410 or ROP_17920 or ROP_20570 or ROP_23660 or ROP_25690 or ROP_26930 or ROP_27250 or ROP_28110 or ROP_45420 or ROP_45820 or ROP_46590 or ROP_47940 or ROP_48640 or ROP_49750 or ROP_52490 or ROP_58520 or ROP_pROB02_01890 or ROP_11350 | -
MNXR144_i: (3R)-3-Hydroxypalmitoyl-[acyl-carrier-protein] hydro-lyase | H2O + trans-Tetradec-2-enoyl-[acp] <-> (3R)-3-Hydroxytetradecanoyl-[acyl-carrier protein] | intracellular | 2.3.1.85, 2.3.1.86, 4.2.1.59, 4.2.1.61 | ROP_11350 | -
MNXR186_i: (3R)-3-Hydroxydodecanoyl-[acyl-carrier-protein]:NADP+ oxidoreductase | H(+) + 3-Oxododecanoyl-[acp] + NADPH <-> (R)-3-Hydroxydodecanoyl-[acp] + NADP(+) | intracellular | 1.1.1.100, 2.3.1.85, 2.3.1.86 | ROP_13210 or ROP_15410 or ROP_17920 or ROP_20570 or ROP_23660 or ROP_25690 or ROP_26930 or ROP_27250 or ROP_28110 or ROP_45420 or ROP_45820 or ROP_46590 or ROP_47940 or ROP_48640 or ROP_49750 or ROP_52490 or ROP_58520 or ROP_pROB02_01890 or ROP_11350 | -
MNXR142_i: (3R)-3-Hydroxybutanoyl-[acyl-carrier-protein] hydro-lyase | H2O + trans-Dodec-2-enoyl-[acp] <-> (R)-3-Hydroxydodecanoyl-[acp] | intracellular | 2.3.1.85, 2.3.1.86, 4.2.1.58, 4.2.1.59, 4.2.1.60, 4.2.1.61 | ROP_11350 | -
MNXR185_i: (3R)-3-Hydroxydecanoyl-[acyl-carrier-protein]:NADP+ oxidoreductase | H(+) + 3-Oxodecanoyl-[acp] + NADPH <-> (3R)-3-Hydroxydecanoyl-[acyl-carrier protein] + NADP(+) | intracellular | 1.1.1.100, 2.3.1.85, 2.3.1.86 | ROP_13210 or ROP_15410 or ROP_17920 or ROP_20570 or ROP_23660 or ROP_25690 or ROP_26930 or ROP_27250 or ROP_28110 or ROP_45420 or ROP_45820 or ROP_46590 or ROP_47940 or ROP_48640 or ROP_49750 or ROP_52490 or ROP_58520 or ROP_pROB02_01890 or ROP_11350 | -
MNXR141_i: (3R)-3-Hydroxybutanoyl-[acyl-carrier-protein] hydro-lyase | H2O + trans-Dec-2-enoyl-[acp] <-> (3R)-3-Hydroxydecanoyl-[acyl-carrier protein] | intracellular | 2.3.1.85, 2.3.1.86, 4.2.1.58, 4.2.1.59, 4.2.1.60, 4.2.1.61 | ROP_11350 | -
MNXR196_i: (3R)-3-Hydroxyoctanoyl-[acyl-carrier-protein]:NADP+ oxidoreductase | H(+) + 3-Oxooctanoyl-[acp] + NADPH <-> (3R)-3-Hydroxyoctanoyl-[acyl-carrier protein] + NADP(+) | intracellular | 1.1.1.100, 2.3.1.85, 2.3.1.86 | ROP_13210 or ROP_15410 or ROP_17920 or ROP_20570 or ROP_23660 or ROP_25690 or ROP_26930 or ROP_27250 or ROP_28110 or ROP_45420 or ROP_45820 or ROP_46590 or ROP_47940 or ROP_48640 or ROP_49750 or ROP_52490 or ROP_58520 or ROP_pROB02_01890 or ROP_11350 | -
MNXR152_i: (3R)-3-Hydroxybutanoyl-[acyl-carrier-protein] hydro-lyase | H2O + trans-Oct-2-enoyl-[acp] <-> (3R)-3-Hydroxyoctanoyl-[acyl-carrier protein] | intracellular | 2.3.1.85, 2.3.1.86, 4.2.1.58, 4.2.1.59, 4.2.1.61 | ROP_11350 | -
MNXR195_i: (3R)-3-Hydroxyhexanoyl-[acyl-carrier-protein]:NADP+ oxidoreductase | H(+) + 3-Oxohexanoyl-[acp] + NADPH <-> (R)-3-Hydroxyhexanoyl-[acp] + NADP(+) | intracellular | 1.1.1.100, 2.3.1.85, 2.3.1.86 | ROP_13210 or ROP_15410 or ROP_17920 or ROP_20570 or ROP_23660 or ROP_25690 or ROP_26930 or ROP_27250 or ROP_28110 or ROP_45420 or ROP_45820 or ROP_46590 or ROP_47940 or ROP_48640 or ROP_49750 or ROP_52490 or ROP_58520 or ROP_pROB02_01890 or ROP_11350 | -
MNXR151_i: (3R)-3-Hydroxybutanoyl-[acyl-carrier-protein] hydro-lyase | H2O + trans-Hex-2-enoyl-[acp] <-> (R)-3-Hydroxyhexanoyl-[acp] | intracellular | 2.3.1.85, 2.3.1.86, 4.2.1.58, 4.2.1.59 | ROP_11350 | -
MNXR15709_i: (3R)-3-Hydroxybutanoyl-[acyl-carrier protein]:NADP+ oxidoreductase | H(+) + acetoacetyl-[acyl-carrier protein] + NADPH <-> NADP(+) + (3R)-3-Hydroxybutanoyl-[acyl-carrier protein] | intracellular | 1.1.1.100, 2.3.1.85, 2.3.1.86 | ROP_13210 or ROP_15410 or ROP_17920 or ROP_20570 or ROP_23660 or ROP_25690 or ROP_26930 or ROP_27250 or ROP_28110 or ROP_45420 or ROP_45820 or ROP_46590 or ROP_47940 or ROP_48640 or ROP_49750 or ROP_52490 or ROP_58520 or ROP_pROB02_01890 or ROP_11350 | -
MNXR7646_i: (3R)-3-Hydroxybutanoyl-[acyl-carrier-protein] hydro-lyase | H2O + But-2-enoyl-[acyl-carrier protein] <-> (3R)-3-Hydroxybutanoyl-[acyl-carrier protein] | intracellular | 4.2.1.58, 4.2.1.59 | ROP_11350 | -
MNXR1836_i: Hexadecanoyl-[acyl-carrier protein:malonyl-CoA C-acyltransferase(decarboxylating, oxoacyl- and enoyl-reducing and thioester-hydrolysing) | H(+) + trans-Hexadec-2-enoyl-[acp] + NADPH <-> NADP(+) + palmitoyl-[acyl-carrier protein] | intracellular | 1.3.1.10, 2.3.1.85 | ROP_11350 | -
MNXR60675_i: R08161 | 2 H2O + an oxidized electron acceptor + Hexadecenoyl-[acyl-carrier protein] <-> AH2 + dioxygen + palmitoyl-[acyl-carrier protein] | intracellular | 1.14.19.2 | ROP_49510 | -
MNXR1835_i: Hexadecanoyl-[acyl-carrier protein]:malonyl-CoA C-acyltransferase(decarboxylating, oxoacyl- and enoyl-reducing) | H(+) + NADH(2-) + trans-Hexadec-2-enoyl-[acp] <-> NAD(+) + palmitoyl-[acyl-carrier protein] | intracellular | 1.3.1.9, 2.3.1.86 | ROP_11350 | -
MNXR36453_i: R07762 | CO(2) + 3-Oxostearoyl-[acp] + holo-[acyl-carrier protein] <-> carboxyacetyl-[acyl-carrier protein] + palmitoyl-[acyl-carrier protein] | intracellular | 2.3.1.179, 2.3.1.199, 2.3.1.41 | ROP_11350 | -
MNXR26748_i: Oleoyl-[acyl-carrier protein] hydrolase | H2O + palmitoyl-[acyl-carrier protein] <-> H(+) + palmitate + holo-[acyl-carrier protein] | intracellular | 2.3.1.85, 3.1.2.14 | ROP_11350 | -
MNXR35617_i: acetyl-CoA:[acyl-carrier-protein] S-acetyltransferase | CoA + acetyl-[acyl-carrier protein] <-> acetyl-CoA(4-) + holo-[acyl-carrier protein] | intracellular | 2.3.1.179, 2.3.1.180, 2.3.1.38, 2.3.1.41, 2.3.1.85, 2.3.1.86 | ROP_09770 or ROP_19270 or ROP_11350 or MetaCyc_GH0Q_1149_MONOMER | -
MNXR36022_i: Acyl-[acyl-carrier-protein]:malonyl-[acyl-carrier-protein] C-acyltransferase (decarboxylating) | acetyl-[acyl-carrier protein] + carboxyacetyl-[acyl-carrier protein] <-> acetoacetyl-[acyl-carrier protein] + CO(2) + holo-[acyl-carrier protein] | intracellular | 2.3.1.179, 2.3.1.180, 2.3.1.41, 2.3.1.85, 2.3.1.86 | ROP_09770 or ROP_19270 or ROP_11350 | -
MNXR35619_i: Malonyl-CoA:[acyl-carrier-protein] S-malonyltransferase | CoA + carboxyacetyl-[acyl-carrier protein] <-> malonyl-CoA(5-) + holo-[acyl-carrier protein] | intracellular | 2.3.1.0, 2.3.1.39, 2.3.1.85, 2.3.1.86 | ROP_09220 | -
MNXR36126_i: hexanoyl-[acyl-carrier protein]:malonyl-[acyl-carrier-protein] C-acyltransferase (decarboxylating) | CO(2) + 3-Oxooctanoyl-[acp] + holo-[acyl-carrier protein] <-> carboxyacetyl-[acyl-carrier protein] + Hexanoyl-[acp] | intracellular | 2.3.1.179, 2.3.1.180, 2.3.1.41, 2.3.1.85, 2.3.1.86 | ROP_11350 | -
MNXR1845_i: Hexanoyl-[acyl-carrier protein]:malonyl-CoA C-acyltransferase(decarboxylating, oxoacyl- and enoyl-reducing) | H(+) + NADH(2-) + trans-Hex-2-enoyl-[acp] <-> Hexanoyl-[acp] + NAD(+) | intracellular | 1.3.1.9, 2.3.1.86 | ROP_11350 | -
MNXR1846_i: Hexanoyl-[acyl-carrier protein]:oxoacyl- and enoyl-reducing and thioester-hydrolysing) | H(+) + trans-Hex-2-enoyl-[acp] + NADPH <-> Hexanoyl-[acp] + NADP(+) | intracellular | 1.3.1.10, 2.3.1.85 | ROP_11350 | -
MNXR1832_i: Tetradecanoyl-[acyl-carrier protein]:malonyl-CoA C-acyltransferase(decarboxylating, oxoacyl- and enoyl-reducing and thioester-hydrolysing) | H(+) + trans-Tetradec-2-enoyl-[acp] + NADPH <-> NADP(+) + myristoyl-[acyl-carrier protein] | intracellular | 1.3.1.10, 2.3.1.85 | ROP_11350 | -
MNXR36129_i: Tetradecanoyl-[acyl-carrier protein]:malonyl-[acyl-carrier-protein] C-acyltransferase (decarboxylating) | CO(2) + 3-oxopalmitoyl-[acyl-carrier protein] + holo-[acyl-carrier protein] <-> carboxyacetyl-[acyl-carrier protein] + myristoyl-[acyl-carrier protein] | intracellular | 2.3.1.179, 2.3.1.180, 2.3.1.41, 2.3.1.85, 2.3.1.86 | ROP_11350 | -
MNXR36127_i: Octanoyl-[acyl-carrier protein]:malonyl-[acyl-carrier-protein] C-acyltransferase (decarboxylating) | CO(2) + 3-Oxodecanoyl-[acp] + holo-[acyl-carrier protein] <-> carboxyacetyl-[acyl-carrier protein] + octanoyl-[acyl-carrier protein] | intracellular | 2.3.1.179, 2.3.1.180, 2.3.1.41, 2.3.1.85, 2.3.1.86 | ROP_11350 | -
MNXR36128_i: Decanoyl-[acyl-carrier protein]:malonyl-[acyl-carrier-protein] C-acyltransferase (decarboxylating) | CO(2) + 3-Oxododecanoyl-[acp] + holo-[acyl-carrier protein] <-> decanoyl-[acyl-carrier protein] + carboxyacetyl-[acyl-carrier protein] | intracellular | 2.3.1.179, 2.3.1.180, 2.3.1.41, 2.3.1.85, 2.3.1.86 | ROP_11350 | -
MNXR1825_i: Decanoyl-[acyl-carrier protein]:malonyl-CoA C-acyltransferase(decarboxylating, oxoacyl- and enoyl-reducing) | H(+) + NADH(2-) + trans-Dec-2-enoyl-[acp] <-> decanoyl-[acyl-carrier protein] + NAD(+) | intracellular | 1.3.1.9, 2.3.1.86 | ROP_11350 | -
MNXR1826_i: Decanoyl-[acyl-carrier protein]:malonyl-CoA C-acyltransferase(decarboxylating, oxoacyl- and enoyl-reducing and thioester-hydrolysing) | H(+) + trans-Dec-2-enoyl-[acp] + NADPH <-> decanoyl-[acyl-carrier protein] + NADP(+) | intracellular | 1.3.1.10, 2.3.1.85 | ROP_11350 | -
MNXR55309_i: Dodecanoyl-[acyl-carrier protein]: malonyl-CoA C-acyltransferase(decarboxylating, oxoacyl- and enoyl-reducing and thioester-hydrolysing) | H(+) + trans-Dodec-2-enoyl-[acp] + NADPH <-> NADP(+) + a dodecanoyl-[acp] | intracellular | 1.3.1.10, 2.3.1.85 | ROP_11350 | -
MNXR54913_i: dodecanoyl-[acyl-carrier-protein]:malonyl-[acyl-carrier-protein] C-acyltransferase (decarboxylating) | CO(2) + 3-Oxotetradecanoyl-[acp] + holo-[acyl-carrier protein] <-> carboxyacetyl-[acyl-carrier protein] + a dodecanoyl-[acp] | intracellular | 2.3.1.179, 2.3.1.180, 2.3.1.41, 2.3.1.85, 2.3.1.86 | ROP_11350 | -
MNXR55308_i: Dodecanoyl-[acyl-carrier protein]:malonyl-CoA C-acyltransferase(decarboxylating, oxoacyl- and enoyl-reducing) | H(+) + NADH(2-) + trans-Dodec-2-enoyl-[acp] <-> a dodecanoyl-[acp] + NAD(+) | intracellular | 1.3.1.9, 2.3.1.86 | ROP_11350 | -
MNXR36855_i: Dodecanoyl-[acyl-carrier-protein] hydrolase | H2O + a dodecanoyl-[acp] <-> H(+) + laurate + holo-[acyl-carrier protein] | intracellular | 3.1.2.14, 3.1.2.21 | - | -
MNXR1847_i: Octanoyl-[acyl-carrier protein]:malonyl-CoA C-acyltransferase(decarboxylating, oxoacyl- and enoyl-reducing) | H(+) + NADH(2-) + trans-Oct-2-enoyl-[acp] <-> NAD(+) + octanoyl-[acyl-carrier protein] | intracellular | 1.3.1.9, 2.3.1.86 | ROP_11350 | -
MNXR1831_i: Tetradecanoyl-[acyl-carrier protein]:malonyl-CoA C-acyltransferase(decarboxylating, oxoacyl- and enoyl-reducing) | H(+) + NADH(2-) + trans-Tetradec-2-enoyl-[acp] <-> myristoyl-[acyl-carrier protein] + NAD(+) | intracellular | 1.3.1.9, 2.3.1.86 | ROP_11350 | -
MNXR1848_i: Octanoyl-[acyl-carrier protein]:malonyl-CoA C-acyltransferase(decarboxylating, oxoacyl- and enoyl-reducing and thioester-hydrolysing) | H(+) + trans-Oct-2-enoyl-[acp] + NADPH <-> NADP(+) + octanoyl-[acyl-carrier protein] | intracellular | 1.3.1.10, 2.3.1.85 | ROP_11350 | -
MNXR358_i: Acetyl-CoA:carbon-dioxide ligase (ADP-forming) | H(+) + malonyl-CoA(5-) + ADP + phosphate <-> acetyl-CoA(4-) + ATP + bicarbonate | intracellular | 6.4.1.2 | ROP_26590 or ROP_29700 or ROP_29710 or ROP_50730 or ROP_31190 or ROP_35620 or ROP_61530 or ROP_63450 | -
MNXR2003_i: Palmitate:CoA ligase (AMP-forming) | diphosphate(3-) + AMP + palmitoyl-CoA <-> palmitate + CoA + ATP | intracellular | 6.2.1.12, 6.2.1.3 | ROP_08490 or ROP_15790 or ROP_23640 or ROP_35670 or ROP_36340 or ROP_60930 or MetaCyc_GH0Q_7996_MONOMER or MetaCyc_GH0Q_8025_MONOMER or MetaCyc_GH0Q_8038_MONOMER or MetaCyc_GH0Q_8070_MONOMER or MetaCyc_GH0Q_7709_MONOMER or MetaCyc_GH0Q_649_MONOMER or MetaCyc_GH0Q_683_MONOMER or MetaCyc_GH0Q_1232_MONOMER or MetaCyc_GH0Q_1309_MONOMER or MetaCyc_GH0Q_1794_MONOMER or MetaCyc_GH0Q_1817_MONOMER or MetaCyc_GH0Q_2022_MONOMER or MetaCyc_GH0Q_2043_MONOMER or MetaCyc_GH0Q_2271_MONOMER or MetaCyc_GH0Q_2388_MONOMER or MetaCyc_GH0Q_2390_MONOMER or MetaCyc_GH0Q_2407_MONOMER or MetaCyc_GH0Q_2424_MONOMER or MetaCyc_GH0Q_2475_MONOMER or MetaCyc_GH0Q_2514_MONOMER or MetaCyc_GH0Q_2516_MONOMER or MetaCyc_GH0Q_2520_MONOMER or MetaCyc_GH0Q_2538_MONOMER or MetaCyc_GH0Q_3000_MONOMER or MetaCyc_GH0Q_3058_MONOMER or MetaCyc_GH0Q_3151_MONOMER or MetaCyc_GH0Q_3438_MONOMER or MetaCyc_GH0Q_3777_MONOMER or MetaCyc_GH0Q_3844_MONOMER or MetaCyc_GH0Q_3860_MONOMER or MetaCyc_GH0Q_3864_MONOMER or MetaCyc_GH0Q_3970_MONOMER or MetaCyc_GH0Q_4578_MONOMER or MetaCyc_GH0Q_4612_MONOMER or MetaCyc_GH0Q_4632_MONOMER or MetaCyc_GH0Q_4633_MONOMER or MetaCyc_GH0Q_4634_MONOMER or MetaCyc_GH0Q_4719_MONOMER or MetaCyc_GH0Q_5626_MONOMER or MetaCyc_GH0Q_5806_MONOMER or MetaCyc_GH0Q_5826_MONOMER or MetaCyc_GH0Q_5928_MONOMER or MetaCyc_GH0Q_6062_MONOMER or MetaCyc_GH0Q_6073_MONOMER or MetaCyc_GH0Q_6131_MONOMER or MetaCyc_GH0Q_6151_MONOMER or MetaCyc_GH0Q_6218_MONOMER or MetaCyc_GH0Q_6500_MONOMER or MetaCyc_GH0Q_7067_MONOMER or MetaCyc_GH0Q_7068_MONOMER or MetaCyc_GH0Q_7196_MONOMER or MetaCyc_GH0Q_7229_MONOMER or MetaCyc_GH0Q_7268_MONOMER | -